A KEGG organism pathway
Organism: Nocardioides panacisoli (Prokaryotes > Bacteria > Actinomycetota > Nocardioides)
Genes are placed on KEGG's reference pathway by orthology. The organism may not use every step.

Genes
KUV85_12945: peptidylprolyl isomerase [K03767; EC 5.2.1.8]

The pathway described above: Viral life cycle - HIV-1 - Nocardioides panacisoli
KEGG pathway npc03250
Class: Genetic Information Processing > Information processing in viruses
